MapMan bin: Cell cycle organisation > cell cycle control > cyclin-dependent regulation > cyclin-dependent protein kinase complex > scaffolding component CKS
Species: Olea europaea
Database: MapMan bin assignment (PLAZA 5.0)
Identifier: 13.1.1.2.8
Parent bin: Cell cycle organisation > cell cycle control > cyclin-dependent regulation > cyclin-dependent protein kinase complex

Genes assigned to this bin (5):
Oeu007724.1, Oeu040442.1, Oeu007309.2, Oeu008363.1, Oeu000602.1
